Organism: Lactobacillus ultunensis DSM 16047. Proteins placed by automatic annotation (unreviewed entries).

Sub-pathway: UDP from UMP (UMPK route)
Step 1 of 1: UMP kinase (EC 2.7.4.22). Genes: pyrH (HMPREF0548_0132, C2EKD6)
  UMP + ATP = UDP + ADP [RHEA:24400]

Sub-pathway: CTP from UDP
Step 2 of 2: CTP synthase (glutamine hydrolyzing) (EC 6.3.4.2). Genes: pyrG (HMPREF0548_1975, C2EQM9)
  UTP + L-glutamine + ATP + H2O = CTP + L-glutamate + ADP + phosphate + 2 H(+) [RHEA:26426]
  L-glutamine + H2O = L-glutamate + NH4(+) [RHEA:15889]
  UTP + NH4(+) + ATP = CTP + ADP + phosphate + 2 H(+) [RHEA:16597]

Pathway: CTP biosynthesis via de novo pathway (pyrimidine metabolism) in Lactobacillus ultunensis DSM 16047.
